Multi-process regulation > Programmed Cell Death (PCD) system > PCD suppressor (BON)
Elaeis guineensis, MapMan bin assignment (PLAZA 5.0)

Identifier: 27.2.5
Parent bin: Multi-process regulation > Programmed Cell Death (PCD) system

Genes assigned to this bin (2):
- p5.00_sc00057_p0083
- p5.00_sc00172_p0006
